A KEGG organism pathway
Organism: Thermococcus indicus (Prokaryotes > Archaea > Methanobacteriota > Thermococcus)
Genes are placed on KEGG's reference pathway by orthology. The organism may not use every step.

Reactions
- Acetoacetyl-CoA => Acetyl-CoA. 2 Acetyl-CoA <=> CoA + Acetoacetyl-CoA (R00238, EC 2.3.1.9). Catalysed by acetyl-CoA C-acetyltransferase: FH039_10775.
- Glutaconyl-1-CoA => Crotonoyl-CoA. Glutaconyl-1-CoA <=> Crotonoyl-CoA + CO2 (R03028, EC 1.3.8.6, 7.2.4.5). Catalysed by glutaconyl-CoA/methylmalonyl-CoA decarboxylase subunit gamma: FH039_02670; glutaconyl-CoA/methylmalonyl-CoA decarboxylase subunit delta: FH039_02675.

The pathway described above: Benzoate degradation - Thermococcus indicus
KEGG pathway tic00362
Class: Metabolism > Xenobiotics biodegradation and metabolism
